Glycogen biosynthesis in Streptomyces cyaneochromogenes

Class: Glycan biosynthesis. Proteins placed by automatic annotation (unreviewed entries).

Member: glucose-1-phosphate adenylyltransferase (EC 2.7.7.27). Genes: glgC (EJ357_04930, A0A3Q9ELD2)
  alpha-D-glucose 1-phosphate + ATP + H(+) = ADP-alpha-D-glucose + diphosphate [RHEA:12120]
Member: maltokinase (EC 2.7.1.175). Genes: EJ357_32050 (A0A3Q9EWW7), EJ357_44805 (A0A3Q9EZI5)
  D-maltose + ATP = alpha-maltose 1-phosphate + ADP + H(+) [RHEA:31915]
Other members. Genes: glgB (EJ357_32045, A0A3Q9EWD4), glgB (EJ357_44800, A0A3Q9F063)
